Carbon fixation in photosynthetic organisms - Streptococcus parapneumoniae
KEGG pathway spam00710
Organism: Streptococcus parapneumoniae (Prokaryotes > Bacteria > Bacilli > Streptococcus)
The steps and any description are KEGG's general ones. This genome's genes are matched to them by orthology.
Only part of this genome's gene assignments is listed here.
Class: Metabolism > Energy metabolism

## Reductive pentose phosphate cycle (Calvin cycle) (module M00165, partly present)
Step 1: CO2 + D-Ribulose 1,5-bisphosphate => 3-Phospho-D-glycerate. Reaction R00024.
Step 2: 3-Phospho-D-glycerate => 3-Phospho-D-glyceroyl phosphate. ATP + 3-Phospho-D-glycerate <=> ADP + 3-Phospho-D-glyceroyl phosphate (R01512, EC 2.7.2.3). Catalysed by phosphoglycerate kinase: pgk (SP4011_17850).
Step 3: 3-Phospho-D-glyceroyl phosphate => D-Glyceraldehyde 3-phosphate. D-Glyceraldehyde 3-phosphate + Orthophosphate + NAD+ <=> 3-Phospho-D-glyceroyl phosphate + NADH + H+ (R01061, EC 1.2.1.12). Catalysed by glyceraldehyde 3-phosphate dehydrogenase (phosphorylating): gapA (SP4011_02540).
Step 4: D-Glyceraldehyde 3-phosphate <=> Glycerone phosphate (R01015, EC 5.3.1.1). Catalysed by triosephosphate isomerase (TIM): tpiA (SP4011_06480).
Step 5: D-Glyceraldehyde 3-phosphate + Glycerone phosphate => D-Fructose 1,6-bisphosphate. D-Fructose 1,6-bisphosphate <=> Glycerone phosphate + D-Glyceraldehyde 3-phosphate (R01068, EC 4.1.2.13). Catalysed by fructose-bisphosphate aldolase, class II: fba (SP4011_16710).
Step 6: D-Fructose 1,6-bisphosphate => D-Fructose 6-phosphate. Reaction R00762.
Step 7: D-Fructose 6-phosphate + D-Glyceraldehyde 3-phosphate <=> D-Erythrose 4-phosphate + D-Xylulose 5-phosphate (R01067, EC 2.2.1.1). Catalysed by transketolase: tktN (SP4011_01470), SP4011_01480.
Step 8: D-Erythrose 4-phosphate + Glycerone phosphate => Sedoheptulose 1,7-bisphosphate. Sedoheptulose 1,7-bisphosphate <=> Glycerone phosphate + D-Erythrose 4-phosphate (R01829, EC 4.1.2.13). Catalysed by fructose-bisphosphate aldolase, class II: fba.
Step 9: From the product of step 7: D-Erythrose 4-phosphate + D-Fructose 6-phosphate => Sedoheptulose 7-phosphate + D-Glyceraldehyde 3-phosphate. Reaction R08575.
Step 10: From the product of step 8: Sedoheptulose 1,7-bisphosphate => Sedoheptulose 7-phosphate. Reaction R01845.
Step 11: Sedoheptulose 7-phosphate + D-Glyceraldehyde 3-phosphate <=> D-Ribose 5-phosphate + D-Xylulose 5-phosphate (R01641, EC 2.2.1.1). Catalysed by transketolase: tktN, SP4011_01480.
Step 12: D-Ribose 5-phosphate <=> D-Ribulose 5-phosphate (R01056, EC 5.3.1.6). Catalysed by ribose 5-phosphate isomerase A: rpiA (SP4011_14790).
Step 13: From the product of step 11: D-Xylulose 5-phosphate => D-Ribulose 5-phosphate. D-Ribulose 5-phosphate <=> D-Xylulose 5-phosphate (R01529, EC 5.1.3.1). Catalysed by ribulose-phosphate 3-epimerase: rpe (SP4011_02820).
Step 14: D-Ribulose 5-phosphate => D-Ribulose 1,5-bisphosphate. Reaction R01523.

## Further reactions
- Phosphoenolpyruvate => Oxaloacetate. Orthophosphate + Oxaloacetate <=> H2O + Phosphoenolpyruvate + CO2 (R00345, EC 4.1.1.31). Catalysed by phosphoenolpyruvate carboxylase: ppc (SP4011_12940).
